Organism: Brassica oleracea
Source: MapMan bin assignment (PLAZA 5.0)

Biosynthesis (22):
BolC1t02022H, BolC1t03724H, BolC2t06263H, BolC2t08148H, BolC2t09752H, BolC2t09753H, BolC3t12895H, BolC3t18731H, BolC3t20592H, BolC4t23272H, BolC4t24241H, BolC5t29117H, BolC5t30113H, BolC6t38068H, BolC6t40352H, BolC7t44733H, BolC7t45918H, BolC8t52037H, BolC9t53157H, BolC9t54996H, BolC9t57002H, BolC9t59676H

Perception and signal transduction (13):
BolC1t01875H, BolC2t08328H, BolC2t11687H, BolC4t24554H, BolC5t34869H, BolC5t35002H, BolC6t38022H, BolC7t43758H, BolC7t44413H, BolC8t51355H, BolC9t53392H, BolC9t55897H, BolC9t58804H

Modification and degradation (18):
BolC3t14018H, BolC4t28035H, BolC3t14883H, BolC4t23031H, BolC4t22793H, BolC1t02158H, BolC2t09575H, BolC5t28903H, BolC5t32302H, BolC3t14620H, BolC7t42044H, BolC8t48661H, BolC5t31602H, BolC6t40257H, BolC4t21968H, BolC4t27855H, BolC3t19890H, BolC7t44813H

Transport (2):
BolC6t38853H, BolC6t39291H

MapMan bin: Phytohormone action > gibberellin
Identifier: 11.6
Parent bin: Phytohormone action
Child terms with annotated genes: Phytohormone action > gibberellin > biosynthesis (22); Phytohormone action > gibberellin > perception and signal transduction (13); Phytohormone action > gibberellin > modification and degradation (18); Phytohormone action > gibberellin > transport (2)
